Lysine biosynthesis in Longitalea SCSIO 12813

Genome GCF_030845195.1 (Bacteroidota); 9 of 12 orthologous groups present.

- MetL1, Aspartate kinase (COG0527; EC 2.7.2.4): RA156_RS13450 (WP_306640785.1, 427 aa)
- Asd, Aspartate-semialdehyde dehydrogenase (COG0136; EC 1.2.1.11): RA156_RS13895 (WP_306640923.1, 334 aa)
- DapA, 4-hydroxy-tetrahydrodipicolinate synthase (COG0329; EC 4.3.3.7): RA156_RS06355 (WP_306643723.1, 291 aa)
- DapB, 4-hydroxy-tetrahydrodipicolinate reductase (COG0289; EC 1.17.1.8): RA156_RS08260 (WP_306644105.1, 238 aa)
- DapD, Tetrahydrodipicolinate N-succinyltransferase (COG2171; EC 2.3.1.117): RA156_RS04180 (WP_306643072.1, 272 aa)
- AbgB, N-acetyldiaminopimelate deacetylase (COG1473; EC 3.5.1.47): RA156_RS13180 (WP_306640731.1, 392 aa)
- DapF, Diaminopimelate epimerase (COG0253; EC 5.1.1.7): RA156_RS03035 (WP_306642666.1, 261 aa)
- LysX, LysW-2-aminoadipate ligase (COG0189; EC 6.3.2.43): RA156_RS02335 (WP_306642467.1, 343 aa), RA156_RS10970 (WP_306640104.1, 303 aa), RA156_RS15020 (WP_306641254.1, 287 aa)
- Saccharopine reductase, EC 1.5.1.10 (COG1748): RA156_RS10285 (WP_306639927.1, 441 aa)
Not found in this genome: LysA (COG0019), ARO8 (COG1167), Lys2b (COG3320)
